A KEGG organism pathway
Organism: Gloeobacter morelensis (Prokaryotes > Bacteria > Cyanobacteriota > Gloeobacter)
The steps and any description are KEGG's general ones. This genome's genes are matched to them by orthology.

## Reactions
  Benzoyl phosphate => Benzoate. Benzoyl phosphate + H2O <=> Benzoate + Orthophosphate (R01421, EC 3.6.1.7). Catalysed by acylphosphatase: ISF26_08890.
  Phenol => 4-Hydroxybenzoate. 4-Hydroxybenzoate <=> Phenol + CO2 (R01238, EC 4.1.1.61). Catalysed by flavin prenyltransferase: ISF26_16415.
  Benzamide => Benzoate. Benzamide + H2O <=> Benzoate + Ammonia (R05590, EC 3.5.1.4). Catalysed by amidase: ISF26_20915.

Name of this pathway: Aminobenzoate degradation - Gloeobacter morelensis
KEGG pathway gml00627
Class: Metabolism > Xenobiotics biodegradation and metabolism
